Methylglyoxal Metabolism in Natronincola ferrireducens DSM 18346
Subsystem of EMBL GEMs Natronincola ferrireducens DSM 18346, a genome-scale metabolic model of Natronincola ferrireducens DSM 18346. It holds 3 reactions and 4 genes.
The model file names no subsystems; reactions are grouped by the subsystem or pathway that their identifiers have in BiGG, VMH, KEGG or MetaCyc, so a group may be only a fragment of its pathway.

reaction | equation | compartment | EC | gene rule | PMID
Hydroxyacylglutathione hydrolase | H2O + (R)-S-Lactoylglutathione => Reduced glutathione + H+ + D-Lactate | cytosol | 3.1.2.6 | WP_090553050.1 | -
Methylglyoxal synthase | Dihydroxyacetone phosphate => Methylglyoxal + Phosphate | cytosol | 4.2.3.3 | WP_090553181.1 or WP_090554601.1 (can also be spontaneous) | -
D-Lactaldehyde:NAD+ 1-oxidoreductase | H+ + Methylglyoxal + NADH => D-Lactaldehyde + NAD+ | cytosol | 1.1.1.79 | WP_090550180.1 | -